# Protein homeostasis > proteolysis > metallopeptidase activities > FtsH endopeptidase activities > FtsH mitochondrial protease complexes

Organism: Solanum tuberosum
Source: MapMan bin assignment (PLAZA 5.0)

Protein homeostasis > proteolysis > metallopeptidase activities > FtsH endopeptidase activities > FtsH mitochondrial protease complexes > component FtsH4/11 (3):
LOC102585612, PGSC0003DMG400008206, PGSC0003DMG400019672

Protein homeostasis > proteolysis > metallopeptidase activities > FtsH endopeptidase activities > FtsH mitochondrial protease complexes > FtsH3/10 matrix-AAA protease heterodimers (4):
LOC102583869 LOC102594437 LOC102599433 RSI1

Identifier: 19.4.5.8.1
Parent bin: Protein homeostasis > proteolysis > metallopeptidase activities > FtsH endopeptidase activities
Child terms with annotated genes: Protein homeostasis > proteolysis > metallopeptidase activities > FtsH endopeptidase activities > FtsH mitochondrial protease complexes > component FtsH4/11 (3); Protein homeostasis > proteolysis > metallopeptidase activities > FtsH endopeptidase activities > FtsH mitochondrial protease complexes > FtsH3/10 matrix-AAA protease heterodimers (4)
